NAD(+) biosynthesis in Trichophyton interdigitale MR816

Class: Cofactor biosynthesis. Proteins placed by automatic annotation (unreviewed entries).

Sub-pathway: nicotinate D-ribonucleotide from nicotinate
Step 1 of 1: nicotinate phosphoribosyltransferase (EC 6.3.4.21). Genes: H109_02331 (A0A059JDV4)
  5-phospho-alpha-D-ribose 1-diphosphate + nicotinate + ATP + H2O = nicotinate beta-D-ribonucleotide + ADP + phosphate + diphosphate [RHEA:36163]

Sub-pathway: quinolinate from L-kynurenine
Step 1 of 3: kynurenine 3-monooxygenase (EC 1.14.13.9). Genes: BNA4 (H109_02296, A0A059JEF8)
  L-kynurenine + NADPH + O2 + H(+) = 3-hydroxy-L-kynurenine + NADP(+) + H2O [RHEA:20545]
Step 2 of 3: kynureninase (EC 3.7.1.3). Genes: BNA5 (H109_05690, A0A059J3G1)
  L-kynurenine + H2O = anthranilate + L-alanine + H(+) [RHEA:16813]
  3-hydroxy-L-kynurenine + H2O = 3-hydroxyanthranilate + L-alanine + H(+) [RHEA:25143]
Step 3 of 3: 3-hydroxyanthranilate 3,4-dioxygenase (EC 1.13.11.6). Genes: BNA1 (H109_07718, A0A059IXG2)
  3-hydroxyanthranilate + O2 = (2Z,4Z)-2-amino-3-carboxymuconate 6-semialdehyde [RHEA:17953]

Sub-pathway: nicotinate D-ribonucleotide from quinolinate
Step 1 of 1: nicotinate-nucleotide diphosphorylase (carboxylating) (EC 2.4.2.19). Genes: H109_07912 (A0A059IWW6)
  nicotinate beta-D-ribonucleotide + CO2 + diphosphate = quinolinate + 5-phospho-alpha-D-ribose 1-diphosphate + 2 H(+) [RHEA:12733]

Sub-pathway: deamido-NAD(+) from nicotinate D-ribonucleotide
Step 1 of 1: nicotinate-nucleotide adenylyltransferase (EC 2.7.7.18); nicotinamide-nucleotide adenylyltransferase (EC 2.7.7.1). Genes: H109_05230 (A0A059J4P7)
  nicotinate beta-D-ribonucleotide + ATP + H(+) = deamido-NAD(+) + diphosphate [RHEA:22860]
  beta-nicotinamide D-ribonucleotide + ATP + H(+) = diphosphate + NAD(+) [RHEA:21360]

Sub-pathway: NAD(+) from deamido-NAD(+) (L-Gln route)
Step 1 of 1: NAD(+) synthase (glutamine-hydrolyzing) (EC 6.3.5.1). Genes: H109_05563 (A0A059J3Z9)
  deamido-NAD(+) + L-glutamine + ATP + H2O = L-glutamate + AMP + diphosphate + NAD(+) + H(+) [RHEA:24384]
